Lysine biosynthesis in Sulfuricella denitrificans skB26

Genome GCF_000297055.2 (Betaproteobacteria); 8 of 12 orthologous groups present.

- MetL1, Aspartate kinase (COG0527; EC 2.7.2.4): SCD_RS05260 (WP_009206151.1, 408 aa)
- Asd, Aspartate-semialdehyde dehydrogenase (COG0136; EC 1.2.1.11): SCD_RS04355 (WP_009206335.1, 370 aa)
- DapA, 4-hydroxy-tetrahydrodipicolinate synthase (COG0329; EC 4.3.3.7): SCD_RS06160 (WP_021035810.1, 292 aa)
- DapB, 4-hydroxy-tetrahydrodipicolinate reductase (COG0289; EC 1.17.1.8): SCD_RS04560 (WP_009206294.1, 268 aa)
- DapD, Tetrahydrodipicolinate N-succinyltransferase (COG2171; EC 2.3.1.117): SCD_RS08305 (WP_009205544.1, 273 aa)
- DapF, Diaminopimelate epimerase (COG0253; EC 5.1.1.7): SCD_RS01540 (WP_009206895.1, 276 aa)
- LysA, Diaminopimelate decarboxylase (COG0019; EC 4.1.1.20): SCD_RS00855 (WP_009207032.1, 414 aa)
- LysX, LysW-2-aminoadipate ligase (COG0189; EC 6.3.2.43): SCD_RS00400 (WP_009207125.1, 316 aa), SCD_RS08120 (WP_009205582.1, 405 aa)
Not found in this genome: AbgB (COG1473), ARO8 (COG1167), Lys2b (COG3320), Saccharopine reductase (COG1748)
